Molybdopterin biosynthesis in Bacillus licheniformis DSM 13 = ATCC 14580

Class: Cofactor biosynthesis. Proteins placed by automatic annotation (unreviewed entries).

Member: molybdopterin molybdotransferase (EC 2.10.1.1). Genes: moeA (BL00556, Q65K76)
  adenylyl-molybdopterin + molybdate = Mo-molybdopterin + AMP + H(+) [RHEA:35047]
Other members. Genes: moaB (BL00418, Q62RM0)
